# Galactose metabolism - Micromonospora terminaliae
KEGG pathway mtem00052
Organism: Micromonospora terminaliae (Prokaryotes > Bacteria > Actinomycetota > Micromonospora)
Projected from a reference pathway through KEGG orthologs, so not all of it need apply to this organism.
Class: Metabolism > Carbohydrate metabolism

Galactose degradation, Leloir pathway, galactose => alpha-D-glucose-1P (module M00632, complete in this genome):
1. D-Galactose <=> alpha-D-Galactose (R10619, EC 5.1.3.3). Catalysed by aldose 1-epimerase: GCE86_28200.
2. alpha-D-Galactose => alpha-D-Galactose 1-phosphate. ATP + alpha-D-Galactose <=> ADP + alpha-D-Galactose 1-phosphate (R01092, EC 2.7.1.6). Catalysed by galactokinase: galK (GCE86_29265).
3. alpha-D-Galactose 1-phosphate + UDP-glucose <=> UDP-alpha-D-galactose + D-Glucose 1-phosphate. UDP-glucose + alpha-D-Galactose 1-phosphate <=> D-Glucose 1-phosphate + UDP-alpha-D-galactose (R00955, EC 2.7.7.12). Catalysed by UDPglucose--hexose-1-phosphate uridylyltransferase: galT (GCE86_21455).
4. UDP-alpha-D-galactose <=> UDP-glucose. UDP-glucose <=> UDP-alpha-D-galactose (R00291, EC 5.1.3.2). Catalysed by UDP-glucose 4-epimerase: GCE86_05565, GCE86_22830, galE (GCE86_29270).

Further reactions:
- D-Galactonate => 2-Dehydro-3-deoxy-D-galactonate. D-Galactonate <=> 2-Dehydro-3-deoxy-D-galactonate + H2O (R03033, EC 4.2.1.6). Catalysed by galactonate dehydratase: dgoD (GCE86_11870).
- D-Tagatose 6-phosphate <=> D-Tagatose 1,6-bisphosphate. D-Tagatose 6-phosphate + ATP <=> D-Tagatose 1,6-bisphosphate + ADP (R03236, EC 2.7.1.11). Catalysed by ATP-dependent phosphofructokinase / diphosphate-dependent phosphofructokinase: GCE86_03275, GCE86_16970.
- D-Galactose <=> D-Tagatose (R13545, EC 5.3.1.4). Catalysed by L-arabinose isomerase: araA (GCE86_14560).
- alpha-D-Glucose <=> alpha-D-Glucose 6-phosphate. ATP + alpha-D-Glucose <=> ADP + alpha-D-Glucose 6-phosphate (R01786, EC 2.7.1.2). Catalysed by glucokinase: GCE86_00825, GCE86_10265, GCE86_10350, GCE86_17030, GCE86_23545, GCE86_31405, GCE86_31460, GCE86_31555.
- Galactan => D-Galactose. Galactan + H2O <=> D-Galactose + Galactan (R01105, EC 3.2.1.23). Catalysed by beta-galactosidase: GCE86_02880.
- alpha-D-Galactosyl-(1->3)-1D-myo-inositol <=> D-Galactose + myo-Inositol. alpha-D-Galactosyl-(1->3)-1D-myo-inositol + H2O <=> myo-Inositol + D-Galactose (R01194, EC 3.2.1.22). Catalysed by alpha-galactosidase: GCE86_02860, GCE86_14545.
- Raffinose => Sucrose. Raffinose + H2O <=> D-Galactose + Sucrose (R01103, EC 3.2.1.22). Catalysed by alpha-galactosidase: GCE86_02860, GCE86_14545.
- Sucrose => D-Glucose + D-Fructose. Sucrose + H2O <=> D-Fructose + D-Glucose (R00801, EC 3.2.1.20). Catalysed by alpha-glucosidase: GCE86_07320, GCE86_19960, GCE86_29310, GCE86_29335.
- Melibiose => D-Galactose + D-Glucose. Melibiose + H2O <=> D-Galactose + D-Glucose (R01101, EC 3.2.1.22). Catalysed by alpha-galactosidase: GCE86_02860, GCE86_14545.
- Stachyose => D-Galactose + Raffinose. Stachyose + H2O <=> Raffinose + D-Galactose (R03634, EC 3.2.1.22). Catalysed by alpha-galactosidase: GCE86_02860, GCE86_14545.
- D-Gal alpha 1->6D-Gal alpha 1->6D-Glucose => Melibiose + D-Galactose. D-Gal alpha 1->6D-Gal alpha 1->6D-Glucose + H2O <=> D-Galactose + Melibiose (R05549, EC 3.2.1.22). Catalysed by alpha-galactosidase: GCE86_02860, GCE86_14545.
- D-Glucose 1-phosphate <=> UDP-glucose. UTP + D-Glucose 1-phosphate <=> Diphosphate + UDP-glucose (R00289, EC 2.7.7.9). Catalysed by UTP--glucose-1-phosphate uridylyltransferase: GCE86_29065.
- D-Glucose 1-phosphate <=> alpha-D-Glucose 6-phosphate (R00959, EC 5.4.2.2). Catalysed by phosphoglucomutase: GCE86_04050.
- 3-beta-D-Galactosyl-sn-glycerol <=> Glycerol + D-Galactose. 3-beta-D-Galactosyl-sn-glycerol + H2O <=> D-Galactose + Glycerol (R01104, EC 3.2.1.22). Catalysed by alpha-galactosidase: GCE86_02860, GCE86_14545.
- Epimelibiose <=> D-Mannose + D-Galactose. Epimelibiose + H2O <=> D-Mannose + D-Galactose (R01329, EC 3.2.1.22). Catalysed by alpha-galactosidase: GCE86_02860, GCE86_14545.
- Melibiitol <=> D-Sorbitol + D-Galactose. Melibiitol + H2O <=> D-Sorbitol + D-Galactose (R02926, EC 3.2.1.22). Catalysed by alpha-galactosidase: GCE86_02860, GCE86_14545.

Modules complete in this genome:
- Galactose degradation, Leloir pathway, galactose => alpha-D-glucose-1P (M00632)
- UDP-Gal biosynthesis, Gal => UDP-Gal (M00554)
